A KEGG organism pathway
Organism: Actinokineospora sp. UTMC 2448 (Prokaryotes > Bacteria > Actinomycetota > Actinokineospora)
Derived from the reference map by orthology, which does not show that the pathway is active here.

Reaction sequence 1 (genes listed for only part of it):
Step 1: Sedoheptulose 7-phosphate <=> D-glycero-beta-D-manno-Heptose 7-phosphate (R05645, EC 5.3.1.28). Catalysed by D-sedoheptulose 7-phosphate isomerase: gmhA1 (Actkin_03547).
Step 2: D-glycero-beta-D-manno-Heptose 7-phosphate => D-glycero-beta-D-manno-Heptose 1,7-bisphosphate. ATP + D-glycero-beta-D-manno-Heptose 7-phosphate <=> ADP + D-glycero-beta-D-manno-Heptose 1,7-bisphosphate (R05646, EC 2.7.1.167). Catalysed by D-beta-D-heptose 7-phosphate kinase / D-beta-D-heptose 1-phosphate adenosyltransferase: hldE_1 (Actkin_03543), hldE_2 (Actkin_03546).
Step 3: D-glycero-beta-D-manno-Heptose 1,7-bisphosphate => D-glycero-beta-D-manno-Heptose 1-phosphate. D-glycero-beta-D-manno-Heptose 1,7-bisphosphate + H2O <=> D-glycero-beta-D-manno-Heptose 1-phosphate + Orthophosphate (R05647, EC 3.1.3.82). Catalysed by D-glycero-D-manno-heptose 1,7-bisphosphate phosphatase: gmhB (Actkin_03539).
Step 4: D-glycero-beta-D-manno-Heptose 1-phosphate => ADP-D-glycero-beta-D-manno-heptose. ATP + D-glycero-beta-D-manno-Heptose 1-phosphate <=> Diphosphate + ADP-D-glycero-beta-D-manno-heptose (R05644, EC 2.7.7.70). Catalysed by D-beta-D-heptose 7-phosphate kinase / D-beta-D-heptose 1-phosphate adenosyltransferase: hldE_1, hldE_2.
Step 5: ADP-D-glycero-beta-D-manno-heptose => ADP-L-glycero-beta-D-manno-heptose. Reaction R05176. No gene is listed for this step.

Reaction sequence 2 (genes listed for only part of it):
Step 1: D-Glucose 1-phosphate => dTDP-glucose. dTTP + D-Glucose 1-phosphate <=> Diphosphate + dTDP-glucose (R02328, EC 2.7.7.24). Catalysed by glucose-1-phosphate thymidylyltransferase: rmlA (Actkin_05993).
Step 2: dTDP-glucose => dTDP-4-oxo-6-deoxy-D-glucose. dTDP-glucose <=> dTDP-4-oxo-6-deoxy-D-glucose + H2O (R06513, EC 4.2.1.46). Catalysed by dTDP-glucose 4,6-dehydratase: strE (Actkin_05538).
Step 3: dTDP-4-oxo-6-deoxy-D-glucose => dTDP-4-dehydro-beta-L-rhamnose. Reaction R06514. No gene is listed for this step.
Step 4: dTDP-4-dehydro-beta-L-rhamnose => dTDP-L-rhamnose. dTDP-L-rhamnose + NADP+ <=> dTDP-4-dehydro-beta-L-rhamnose + NADPH + H+ (R02777, EC 1.1.1.133). Catalysed by dTDP-4-dehydrorhamnose reductase: rmlD (Actkin_05537).

Reaction sequence 3 (genes listed for only part of it):
Step 1: Sedoheptulose 7-phosphate <=> D-glycero-alpha-D-manno-Heptose 7-phosphate (R09769, EC 5.3.1.28). Catalysed by D-sedoheptulose 7-phosphate isomerase: gmhA1.
Step 2: D-glycero-alpha-D-manno-Heptose 7-phosphate => D-glycero-alpha-D-manno-Heptose 1,7-bisphosphate. Reaction R09770. No gene is listed for this step.
Step 3: D-glycero-alpha-D-manno-Heptose 1,7-bisphosphate => D-glycero-alpha-D-manno-Heptose 1-phosphate. D-glycero-alpha-D-manno-Heptose 1,7-bisphosphate + H2O <=> D-glycero-alpha-D-manno-Heptose 1-phosphate + Orthophosphate (R09771, EC 3.1.3.83). Catalysed by D-glycero-D-manno-heptose 1,7-bisphosphate phosphatase: gmhB.
Step 4: D-glycero-alpha-D-manno-Heptose 1-phosphate => GDP-D-glycero-alpha-D-manno-heptose. Reaction R09772. No gene is listed for this step.

Further reactions:
  UDP-N-acetyl-alpha-D-glucosamine => UDP-2-acetamido-2,6-dideoxy-beta-L-arabino-hexos-4-ulose. UDP-N-acetyl-alpha-D-glucosamine <=> UDP-2-acetamido-2,6-dideoxy-beta-L-arabino-hexos-4-ulose + H2O (R09697, EC 4.2.1.115). Catalysed by UDP-N-acetylglucosamine 4,6-dehydratase: pseB (Actkin_00174).
  UDP-glucose => UDP-glucuronate. UDP-glucose + H2O + 2 NAD+ <=> UDP-glucuronate + 2 NADH + 2 H+ (R00286, EC 1.1.1.22). Catalysed by UDPglucose 6-dehydrogenase: tuaD (Actkin_06151).
  UDP-N-acetyl-alpha-D-glucosamine => UDP-N-acetyl-2-amino-2-deoxy-D-glucuronate. UDP-N-acetyl-alpha-D-glucosamine + 2 NAD+ + H2O <=> UDP-N-acetyl-2-amino-2-deoxy-D-glucuronate + 2 NADH + 2 H+ (R00421, EC 1.1.1.136). Catalysed by UDP-N-acetyl-D-glucosamine dehydrogenase: wbpA_1 (Actkin_05355).
  UDP-2-acetamido-3-amino-2,3-dideoxy-alpha-D-glucuronate => UDP-2,3-diacetamido-2,3-dideoxy-alpha-D-glucuronate. Acetyl-CoA + UDP-2-acetamido-3-amino-2,3-dideoxy-alpha-D-glucuronate <=> CoA + UDP-2,3-diacetamido-2,3-dideoxy-alpha-D-glucuronate (R10100, EC 2.3.1.201). Catalysed by UDP-2-acetamido-3-amino-2,3-dideoxy-glucuronate N-acetyltransferase: wbpD (Actkin_06210).
  UDP-N-acetyl-alpha-D-glucosamine <=> UDP-N-acetyl-D-mannosamine (R00420, EC 5.1.3.14). Catalysed by UDP-N-acetylglucosamine 2-epimerase (non-hydrolysing): wecB (Actkin_01142), mnaA (Actkin_02597), wbpI_1 (Actkin_02977), wbpI_2 (Actkin_06217).
  D-Mannose 1-phosphate <=> GDP-mannose. GTP + D-Mannose 1-phosphate <=> Diphosphate + GDP-mannose (R00885, EC 2.7.7.13). Catalysed by mannose-1-phosphate guanylyltransferase: manC1 (Actkin_05525).
  D-Glucose 1-phosphate <=> UDP-glucose. UTP + D-Glucose 1-phosphate <=> Diphosphate + UDP-glucose (R00289, EC 2.7.7.9). Catalysed by UTP--glucose-1-phosphate uridylyltransferase: gtaB (Actkin_00615).
  N-Acetyl-alpha-D-glucosamine 1-phosphate => UDP-N-acetyl-alpha-D-glucosamine. UTP + N-Acetyl-alpha-D-glucosamine 1-phosphate <=> Diphosphate + UDP-N-acetyl-alpha-D-glucosamine (R00416, EC 2.7.7.23). Catalysed by bifunctional UDP-N-acetylglucosamine pyrophosphorylase / glucosamine-1-phosphate N-acetyltransferase: glmU (Actkin_00659).

This pathway is O-Antigen nucleotide sugar biosynthesis - Actinokineospora sp. UTMC 2448.
KEGG pathway actu00541
Class: Metabolism > Glycan biosynthesis and metabolism
